Organism: Spirodela polyrhiza
Source: MapMan bin assignment (MapMan store resource 545)

Genes assigned to this bin (1):
- spipo8g0045800

MapMan bin: Protein homeostasis > proteolysis > metallopeptidase activities > FtsH endopeptidase activities > FtsH mitochondrial protease complexes > i-AAA protease activities > ATP-dependent metalloprotease (FtsH4/11)
Identifier: 19.4.5.8.1.1.1
Parent bin: Protein homeostasis > proteolysis > metallopeptidase activities > FtsH endopeptidase activities > FtsH mitochondrial protease complexes > i-AAA protease activities
